# Spliceosome - Oncorhynchus nerka (sockeye salmon)
KEGG pathway one03040
Organism: Oncorhynchus nerka (sockeye salmon) (Eukaryotes > Animals > Fishes > other Teleostei)
Derived from the reference map by orthology, which does not show that the pathway is active here.
Class: Genetic Information Processing > Transcription

Genes
* hspa1b (115101923): LOW QUALITY PROTEIN: heat shock 70 kDa protein-like [K03283]
* 115105372: heat shock cognate 70 kDa protein-like [K03283]
* 115105375: heat shock cognate 70 kDa protein [K03283]
* 115110272: heat shock 70 kDa protein [K03283]
* hspa8 (115136027): heat shock cognate 71 kDa protein [K03283]
* 115136708: heat shock cognate 70 kDa protein-like [K03283]
* hsc70 (115140833): heat shock cognate 71 kDa protein-like [K03283]
* 115141860: heat shock cognate 70 kDa protein-like [K03283]
* snw1 (115122693): SNW domain-containing protein 1 [K06063]
* ppie (115138411): peptidyl-prolyl cis-trans isomerase E [K09564; EC 5.2.1.8]
* ppih (115132039): peptidyl-prolyl cis-trans isomerase H isoform X1 [K09567; EC 5.2.1.8]
* 115130599: pre-mRNA-processing factor 19-like [K10599; EC 2.3.2.27]
* 115137357: pre-mRNA-processing factor 19-like isoform X1 [K10599; EC 2.3.2.27]
* 115145770: pre-mRNA-processing factor 19 [K10599; EC 2.3.2.27]
* snrpb (115144130): small nuclear ribonucleoprotein-associated proteins B and B' [K11086]
* 115128634: small nuclear ribonucleoprotein Sm D1 [K11087]
* snrpd1 (115131258): small nuclear ribonucleoprotein Sm D1 isoform X1 [K11087]
* 115111478: small nuclear ribonucleoprotein Sm D3 [K11088]
* 115121827: small nuclear ribonucleoprotein Sm D3-like [K11088]
* 115125725: small nuclear ribonucleoprotein Sm D3-like [K11088]
* 115137107: U1 small nuclear ribonucleoprotein A-like [K11091]
* 115141508: U1 small nuclear ribonucleoprotein A-like [K11091]
* snrpa1 (115115674): U2 small nuclear ribonucleoprotein A' [K11092]
* snrnp70 (115109979): U1 small nuclear ribonucleoprotein 70 kDa-like [K11093]
* 115145224: U1 small nuclear ribonucleoprotein 70 kDa-like [K11093]
* 115103869: U2 small nuclear ribonucleoprotein B''-like [K11094]
* 115103912: U2 small nuclear ribonucleoprotein B''-like isoform X1 [K11094]
* 115102309: U1 small nuclear ribonucleoprotein C-like [K11095]
* 115132295: U1 small nuclear ribonucleoprotein C-like [K11095]
* 115135618: U1 small nuclear ribonucleoprotein C-like [K11095]
* 115136130: small nuclear ribonucleoprotein Sm D2-like [K11096]
* 115136671: small nuclear ribonucleoprotein Sm D2 [K11096]
* snrpd2 (115142187): small nuclear ribonucleoprotein Sm D2-like [K11096]
* 115143241: small nuclear ribonucleoprotein E [K11097]
* snrpe (115145844): small nuclear ribonucleoprotein E [K11097]
* 115107078: small nuclear ribonucleoprotein F [K11098]
* 115109003: small nuclear ribonucleoprotein F-like [K11098]
* 115133704: small nuclear ribonucleoprotein F [K11098]
* 115134679: small nuclear ribonucleoprotein F-like [K11098]
* 115101941: small nuclear ribonucleoprotein G-like [K11099]
* 115122704: small nuclear ribonucleoprotein G [K11099]
* 115101325: U4/U6.U5 tri-snRNP-associated protein 1-like [K11984]
* 115135605: U4/U6.U5 tri-snRNP-associated protein 1-like [K11984]
* lsm2 (115119146): U6 snRNA-associated Sm-like protein LSm2 [K12621]
* lsm3 (115144301): U6 snRNA-associated Sm-like protein LSm3 [K12622]
* 115108176: U6 snRNA-associated Sm-like protein LSm4 isoform X1 [K12623]
* 115109143: U6 snRNA-associated Sm-like protein LSm4 [K12623]
* lsm5 (115125168): U6 snRNA-associated Sm-like protein LSm5 [K12624]
* 115130280: U6 snRNA-associated Sm-like protein LSm5 [K12624]
* lsm6 (115145590): U6 snRNA-associated Sm-like protein LSm6 [K12625]
* 115102819: U6 snRNA-associated Sm-like protein LSm7 [K12626]
* lsm7 (115118591): U6 snRNA-associated Sm-like protein LSm7 [K12626]
* lsm8 (115124243): LSM8 homolog, U6 small nuclear RNA associated [K12627]
* 115117348: U4/U6 small nuclear ribonucleoprotein Prp4-like [K12662]
* prpf4 (115147164): U4/U6 small nuclear ribonucleoprotein Prp4 [K12662]
* ppil1 (115143672): peptidyl-prolyl cis-trans isomerase-like 1 [K12733; EC 5.2.1.8]
* 115146109: peptidyl-prolyl cis-trans isomerase-like 1 isoform X1 [K12733; EC 5.2.1.8]
* 115102536: heterogeneous nuclear ribonucleoprotein A1-like isoform X1 [K12741]
* 115109352: heterogeneous nuclear ribonucleoprotein A3-like [K12741]
* 115117469: heterogeneous nuclear ribonucleoprotein A3-like [K12741]
* 115122811: heterogeneous nuclear ribonucleoprotein A1-like isoform X1 [K12741]
* 115143094: heterogeneous nuclear ribonucleoprotein A1-like isoform X1 [K12741]
* ddx46 (115136252): probable ATP-dependent RNA helicase DDX46 [K12811; EC 5.6.2.7]
* ddx39b (115128831): spliceosome RNA helicase DDX39B-like [K12812; EC 5.6.2.7]
* dhx16 (115104932): pre-mRNA-splicing factor ATP-dependent RNA helicase DHX16-like isoform X1 [K12813; EC 5.6.2.6]
* 115141152: pre-mRNA-splicing factor ATP-dependent RNA helicase DHX16-like isoform X1 [K12813; EC 5.6.2.6]
* 115112222: pre-mRNA-splicing factor ATP-dependent RNA helicase PRP16-like isoform X1 [K12815; EC 5.6.2.6]
* 115112223: pre-mRNA-splicing factor ATP-dependent RNA helicase PRP16-like isoform X1 [K12815; EC 5.6.2.6]
* 115107509: pre-mRNA-processing factor 17-like [K12816]
* 115118535: pre-mRNA-processing factor 17-like [K12816]
* prpf18 (115134195): pre-mRNA-splicing factor 18 isoform X1 [K12817]
* 115106452: ATP-dependent RNA helicase DHX8-like [K12818; EC 5.6.2.6]
* 115143884: ATP-dependent RNA helicase DHX8 isoform X1 [K12818; EC 5.6.2.6]
* 115143885: ATP-dependent RNA helicase DHX8-like isoform X1 [K12818; EC 5.6.2.6]
* slu7 (115119020): pre-mRNA-splicing factor SLU7 [K12819]
* 115137219: pre-mRNA-splicing factor ATP-dependent RNA helicase DHX15-like [K12820; EC 5.6.2.6]
* 115138092: pre-mRNA-splicing factor ATP-dependent RNA helicase DHX15 isoform X1 [K12820; EC 5.6.2.6]
* 115145815: pre-mRNA-splicing factor ATP-dependent RNA helicase DHX15-like [K12820; EC 5.6.2.6]
* 115108283: pre-mRNA-processing factor 40 homolog A-like isoform X1 [K12821]
* prpf40a (115140231): pre-mRNA-processing factor 40 homolog A isoform X1 [K12821]
* 115107902: RNA-binding protein 25-like isoform X1 [K12822]
* rbm25a (115124300): RNA-binding protein 25-like isoform X1 [K12822]
* 115126249: RNA-binding protein 25-like [K12822]
* 115139154: LOW QUALITY PROTEIN: RNA-binding protein 25-like [K12822]
* 115103811: probable ATP-dependent RNA helicase DDX5 [K12823; EC 5.6.2.7]
* 115104290: probable ATP-dependent RNA helicase DDX5 isoform X1 [K12823; EC 5.6.2.7]
* 115110643: probable ATP-dependent RNA helicase DDX5 isoform X1 [K12823; EC 5.6.2.7]
* ddx5 (115142600): probable ATP-dependent RNA helicase DDX5 isoform X1 [K12823; EC 5.6.2.7]
* 115105236: transcription elongation regulator 1-like isoform X1 [K12824]
* tcerg1b (115136211): LOW QUALITY PROTEIN: transcription elongation regulator 1-like [K12824]
* 115111517: splicing factor 3A subunit 1-like isoform X1 [K12825]
* 115139953: splicing factor 3A subunit 1-like isoform X1 [K12825]
* 115101719: splicing factor 3A subunit 2-like [K12826]
* sf3a2 (115114739): splicing factor 3A subunit 2-like [K12826]
* 115126312: splicing factor 3A subunit 2-like [K12826]
* 115128556: splicing factor 3A subunit 3 [K12827]
* 115131440: splicing factor 3A subunit 3-like [K12827]
* sf3b1 (115110440): splicing factor 3B subunit 1 isoform X1 [K12828]
* 115130299: LOW QUALITY PROTEIN: splicing factor 3B subunit 1-like [K12828]
* 115133374: LOW QUALITY PROTEIN: splicing factor 3B subunit 2-like [K12829]
* 115137943: splicing factor 3B subunit 2-like isoform X1 [K12829]
* sf3b3 (115134312): splicing factor 3B subunit 3 [K12830]
* 115129026: splicing factor 3B subunit 4-like [K12831]
* 115131499: splicing factor 3B subunit 4-like [K12831]
* 115112627: splicing factor 3B subunit 5-like [K12832]
* sf3b5 (115144612): splicing factor 3B subunit 5 [K12832]
* sf3b6 (115121326): splicing factor 3B subunit 6 [K12833]
* 115139187: splicing factor 3B subunit 6 [K12833]
* phf5a (115112918): PHD finger-like domain-containing protein 5A isoform X1 [K12834]
* 115144178: PHD finger-like domain-containing protein 5A [K12834]
* ddx42 (115110785): ATP-dependent RNA helicase DDX42-like [K12835; EC 5.6.2.7]
* 115110800: ATP-dependent RNA helicase DDX42-like [K12835; EC 5.6.2.7]
* 115112851: splicing factor U2AF 35 kDa subunit-like isoform X1 [K12836]
* 115124706: splicing factor U2AF 35 kDa subunit isoform X1 [K12836]
* 115110718: splicing factor U2AF 65 kDa subunit-like isoform X1 [K12837]
* 115110719: splicing factor U2AF 65 kDa subunit-like [K12837]
* 115111957: splicing factor U2AF 65 kDa subunit-like isoform X1 [K12837]
* 115117641: splicing factor U2AF 65 kDa subunit-like isoform X1 [K12837]
* 115131662: splicing factor U2AF 65 kDa subunit-like [K12837]
* 115105189: poly(U)-binding-splicing factor PUF60-like isoform X1 [K12838]
* puf60a (115114204): poly(U)-binding-splicing factor PUF60-like [K12838]
* 115130339: poly(U)-binding-splicing factor PUF60-like isoform X1 [K12838]
* 115113214: survival of motor neuron-related-splicing factor 30-like isoform X1 [K12839]
* smndc1 (115135087): survival of motor neuron-related-splicing factor 30-like [K12839]
* 115119432: splicing factor 45-like [K12840]
* 115133089: splicing factor 45-like [K12840]
* 115108226: calcium homeostasis endoplasmic reticulum protein-like isoform X1 [K12841]
* 115109200: calcium homeostasis endoplasmic reticulum protein-like isoform X1 [K12841]
* 115101364: U2 snRNP-associated SURP motif-containing protein-like [K12842]
* 115105034: U2 snRNP-associated SURP motif-containing protein-like isoform X1 [K12842]
* 115125528: U2 snRNP-associated SURP motif-containing protein-like [K12842]
* 115135598: U2 snRNP-associated SURP motif-containing protein-like isoform X1 [K12842]
* 115119649: U4/U6 small nuclear ribonucleoprotein Prp3-like [K12843]
* 115125825: U4/U6 small nuclear ribonucleoprotein Prp3-like [K12843]
* 115117574: U4/U6 small nuclear ribonucleoprotein Prp31-like [K12844]
* prpf31 (115147096): U4/U6 small nuclear ribonucleoprotein Prp31 [K12844]
* 115112872: NHP2-like protein 1 [K12845]
* snu13a (115121683): NHP2-like protein 1 [K12845]
* 115144257: NHP2-like protein 1 [K12845]
* snrnp27 (115140240): U4/U6.U5 small nuclear ribonucleoprotein 27 kDa protein [K12846]
* 115111641: U4/U6.U5 tri-snRNP-associated protein 2-like [K12847]
* 115140092: U4/U6.U5 tri-snRNP-associated protein 2-like [K12847]
* zmat2 (115136170): zinc finger matrin-type protein 2 [K12848]
* prpf38a (115108674): pre-mRNA-splicing factor 38A [K12849]
* 115145317: pre-mRNA-splicing factor 38A-like [K12849]
* 115117390: pre-mRNA-splicing factor 38B-like [K12850]
* 115126949: pre-mRNA-splicing factor 38B-like isoform X1 [K12850]
* 115104097: 116 kDa U5 small nuclear ribonucleoprotein component [K12852]
* 115110244: 116 kDa U5 small nuclear ribonucleoprotein component [K12852]
* 115111549: U5 small nuclear ribonucleoprotein 200 kDa helicase [K12854; EC 5.6.2.6]
* 115139988: U5 small nuclear ribonucleoprotein 200 kDa helicase-like [K12854; EC 5.6.2.6]
* prpf6 (115102009): pre-mRNA-processing factor 6 [K12855]
* 115136821: pre-mRNA-processing-splicing factor 8-like [K12856]
* prpf8 (115141757): pre-mRNA-processing-splicing factor 8 [K12856]
* 115121212: U5 small nuclear ribonucleoprotein 40 kDa protein-like isoform X1 [K12857]
* snrnp40 (115128616): U5 small nuclear ribonucleoprotein 40 kDa protein-like [K12857]
* ddx23 (115131917): probable ATP-dependent RNA helicase DDX23 [K12858; EC 5.6.2.7]
* 115129029: thioredoxin-like protein 4A [K12859]
* 115131488: thioredoxin-like protein 4A [K12859]
* 115138599: cell division cycle 5-like protein isoform X1 [K12860]
* cdc5l (115146128): cell division cycle 5-like protein [K12860]
* 115102245: pre-mRNA-splicing factor SPF27 [K12861]
* bcas2 (115132225): pre-mRNA-splicing factor SPF27 [K12861]
* 115137333: pleiotropic regulator 1-like [K12862]
* 115137334: pleiotropic regulator 1-like [K12862]
* 115145788: pleiotropic regulator 1-like [K12862]
* 115105665: protein CWC15 homolog [K12863]
* 115135794: protein CWC15 homolog [K12863]
* 115102292: beta-catenin-like protein 1 isoform X1 [K12864]
* ctnnbl1 (115132276): beta-catenin-like protein 1 [K12864]
* pqbp1 (115102371): polyglutamine-binding protein 1 isoform X1 [K12865]
* 115104280: WW domain-binding protein 11-like [K12866]
* 115110463: WW domain-binding protein 11-like [K12866]
* 115103988: pre-mRNA-splicing factor SYF1-like [K12867]
* xab2 (115110085): pre-mRNA-splicing factor SYF1-like [K12867]
* 115138419: pre-mRNA-splicing factor syf2-like [K12868]
* syf2 (115146301): pre-mRNA-splicing factor syf2 isoform X1 [K12868]
* crnkl1 (115107628): crooked neck-like protein 1 [K12869]
* 115139622: crooked neck-like protein 1 [K12869]
* isy1 (115118619): pre-mRNA-splicing factor ISY1 homolog [K12870]
* 115101486: pre-mRNA-splicing factor RBM22 [K12872]
* 115130528: pre-mRNA-splicing factor RBM22-like [K12872]
* 115135449: pre-mRNA-splicing factor RBM22-like [K12872]
* aqr (115146081): RNA helicase aquarius isoform X1 [K12874]
* acin1a (115102779): LOW QUALITY PROTEIN: apoptotic chromatin condensation inducer in the nucleus-like [K12875]
* acin1 (115114677): apoptotic chromatin condensation inducer in the nucleus isoform X1 [K12875]
* 115133440: apoptotic chromatin condensation inducer in the nucleus-like isoform X1 [K12875]
* acin1b (115137976): LOW QUALITY PROTEIN: apoptotic chromatin condensation inducer in the nucleus-like [K12875]
* 115104237: RNA-binding protein 8A-like isoform X1 [K12876]
* 115141104: RNA-binding protein 8A isoform X1 [K12876]
* magoh (115108626): protein mago nashi homolog [K12877]
* 115145367: protein mago nashi homolog [K12877]
* thoc1 (115102937): THO complex subunit 1 [K12878]
* 115105656: THO complex subunit 2-like [K12879]
* 115135806: THO complex subunit 2-like [K12879]
* 115129183: THO complex subunit 3-like isoform X1 [K12880]
* 115131213: THO complex subunit 3 [K12880]
* 115103789: THO complex subunit 4-like [K12881]
* 115110661: THO complex subunit 4-like [K12881]
* alyref (115110685): THO complex subunit 4-like isoform X1 [K12881]
* 115142578: THO complex subunit 4-like [K12881]
* 115129506: nuclear cap-binding protein subunit 1-like isoform X1 [K12882]
* 115130754: nuclear cap-binding protein subunit 1 isoform X1 [K12882]
* ncbp2 (115124158): nuclear cap-binding protein subunit 2 [K12883]
* 115102790: heterogeneous nuclear ribonucleoprotein C-like isoform X1 [K12884]
* 115114665: heterogeneous nuclear ribonucleoprotein C-like isoform X1 [K12884]
* 115137920: heterogeneous nuclear ribonucleoprotein C-like isoform X1 [K12884]
* 115129401: RNA-binding motif protein, X chromosome-like isoform X1 [K12885]
* 115130627: RNA-binding motif protein, X chromosome-like isoform X1 [K12885]
* 115105942: heterogeneous nuclear ribonucleoprotein K-like isoform X1 [K12886]
* hnrnpk (115111348): heterogeneous nuclear ribonucleoprotein K [K12886]
* 115126753: LOW QUALITY PROTEIN: heterogeneous nuclear ribonucleoprotein K-like [K12886]
* 115139776: heterogeneous nuclear ribonucleoprotein K-like isoform X1 [K12886]
* 115108254: heterogeneous nuclear ribonucleoprotein M-like isoform X1 [K12887]
* 115109233: heterogeneous nuclear ribonucleoprotein M-like isoform X1 [K12887]
* 115107958: heterogeneous nuclear ribonucleoprotein U-like [K12888]
* 115139191: heterogeneous nuclear ribonucleoprotein U-like [K12888]
* hnrnpua (115146377): heterogeneous nuclear ribonucleoprotein U [K12888]
* 115121489: serine/arginine-rich splicing factor 1B-like isoform X1 [K12890]
* 115136749: serine/arginine-rich splicing factor 1B [K12890]
* 115141826: serine/arginine-rich splicing factor 1B-like isoform X1 [K12890]
* srsf2b (115104310): serine/arginine-rich splicing factor 2 isoform X1 [K12891]
* 115110691: serine/arginine-rich splicing factor 2-like isoform X1 [K12891]
* srsf2a (115113005): serine/arginine-rich splicing factor 2-like [K12891]
* 115144444: serine/arginine-rich splicing factor 2-like [K12891]
* 115139502: serine/arginine-rich splicing factor 3 isoform X1 [K12892]
* 115142169: serine/arginine-rich splicing factor 3-like [K12892]
* 115142973: serine/arginine-rich splicing factor 3-like [K12892]
* srsf3b (115143201): serine/arginine-rich splicing factor 3-like [K12892]
* 115102163: serine/arginine-rich splicing factor 6-like [K12893]
* srsf4 (115115168): serine/arginine-rich splicing factor 4 [K12893]
* 115115840: serine/arginine-rich splicing factor 5-like [K12893]
* 115118125: serine/arginine-rich splicing factor 5-like isoform X1 [K12893]
* srsf5b (115120424): serine/arginine-rich splicing factor 5-like [K12893]
* 115131256: serine/arginine-rich splicing factor 6-like [K12893]
* 115131945: serine/arginine-rich splicing factor 6-like [K12893]
* 115146486: serine/arginine-rich splicing factor 5-like [K12893]
* 115103979: serine/arginine-rich splicing factor 7-like isoform X1 [K12896]
* 115105359: serine/arginine-rich splicing factor 7-like [K12896]
* 115136041: serine/arginine-rich splicing factor 7-like isoform X1 [K12896]
* 115136943: serine/arginine-rich splicing factor 7-like isoform X1 [K12896]
* 115141654: serine/arginine-rich splicing factor 7-like isoform X1 [K12896]
* srsf7 (115142670): serine/arginine-rich splicing factor 7 isoform X1 [K12896]
* 115115367: transformer-2 protein homolog alpha-like [K12897]
* 115128665: transformer-2 protein homolog alpha-like [K12897]
* 115129789: transformer-2 protein homolog alpha-like isoform X1 [K12897]
* 115132515: transformer-2 protein homolog beta-like [K12897]
* 115105374: serine/arginine-rich splicing factor 10-like isoform X1 [K12900]
* 115118409: serine/arginine-rich splicing factor 10-like [K12900]
* 115131361: serine/arginine-rich splicing factor 10-like isoform X1 [K12900]
* 115141207: serine/arginine-rich splicing factor 10-like [K12900]
* 115103982: eukaryotic initiation factor 4A-III [K13025; EC 5.6.2.7]
* 115142675: eukaryotic initiation factor 4A-III [K13025; EC 5.6.2.7]
* 115133638: splicing factor 1-like isoform X1 [K13095]
* 115138172: splicing factor 1-like isoform X1 [K13095]
* fus (115109995): RNA-binding protein FUS isoform X1 [K13098]
* 115137149: RNA-binding protein FUS-like isoform X1 [K13098]
* 115141467: RNA-binding protein FUS-like isoform X1 [K13098]
* 115102370: G-patch domain and KOW motifs-containing protein-like isoform X1 [K13101]
* gpkow (115132337): G-patch domain and KOW motifs-containing protein [K13101]
* 115122415: basic proline-rich protein-like [K13106]
* bud13 (115124685): BUD13 homolog [K13106]
* 115105610: RNA-binding motif protein, X-linked 2-like [K13107]
* 115135845: RNA-binding motif protein, X-linked 2-like isoform X1 [K13107]
* 115105463: smad nuclear-interacting protein 1-like [K13108]
* 115141218: smad nuclear-interacting protein 1-like [K13108]
* 115111682: THO complex subunit 5 homolog [K13174]
* 115140147: THO complex subunit 5 homolog isoform X1 [K13174]
* thoc6 (115110010): THO complex subunit 6 homolog [K13175]
* thoc7 (115138270): THO complex subunit 7 homolog isoform X1 [K13176]
* 115119624: U2 spliceosomal RNA [K14277]
* 115124562: U2 spliceosomal RNA [K14277]
* 115124565: U2 spliceosomal RNA [K14277]
* 115134886: U4 spliceosomal RNA [K14278]
* 115145539: U4 spliceosomal RNA [K14278]
* 115146387: U4 spliceosomal RNA [K14278]
* 115107221: U5 spliceosomal RNA [K14279]
* 115107226: U5 spliceosomal RNA [K14279]
* 115122100: U5 spliceosomal RNA [K14279]
* 115122101: U5 spliceosomal RNA [K14279]
* 115122102: U5 spliceosomal RNA [K14279]
* 115124569: U5 spliceosomal RNA [K14279]
* 115124571: U5 spliceosomal RNA [K14279]
* 115124574: U5 spliceosomal RNA [K14279]
* 115124575: U5 spliceosomal RNA [K14279]
* 115125268: U5 spliceosomal RNA [K14279]
* 115132900: U5 spliceosomal RNA [K14279]
* 115144634: U5 spliceosomal RNA [K14279]
* 115144635: U5 spliceosomal RNA [K14279]
* 115104070: LOW QUALITY PROTEIN: protein CASC3-like [K14323]
* 115110185: protein CASC3-like isoform X1 [K14323]
* rp9 (115131320): retinitis pigmentosa 9 protein isoform X1 [K19604]
* 115105846: serine/arginine-rich splicing factor 9-like [K21123]
* 115111668: serine/arginine-rich splicing factor 9-like [K21123]
* 115125211: serine/arginine-rich splicing factor 9-like [K21123]
* 115120283: splicing factor YJU2 [K28527]
